Organism: Tsuneonella dongtanensis. Proteins placed by automatic annotation (unreviewed entries).

Sub-pathway: L-alanine and anthranilate from L-kynurenine
Step 1 of 1: kynureninase (EC 3.7.1.3). Genes: kynU (A6F68_02505, A0A1B2AFV7)
  L-kynurenine + H2O = anthranilate + L-alanine + H(+) [RHEA:16813]
  3-hydroxy-L-kynurenine + H2O = 3-hydroxyanthranilate + L-alanine + H(+) [RHEA:25143]

Pathway: L-kynurenine degradation (amino-acid degradation) in Tsuneonella dongtanensis.
